(R,R)-butane-2,3-diol biosynthesis in Xenorhabdus khoisanae

Class: Polyol metabolism. Proteins placed by automatic annotation (unreviewed entries).

Sub-pathway: (R,R)-butane-2,3-diol from pyruvate
Step 2 of 3: acetolactate decarboxylase (EC 4.1.1.5). Genes: AB204_13115 (A0A0J5FR16)
  (2S)-2-acetolactate + H(+) = (R)-acetoin + CO2 [RHEA:21580]
